Pathway: Penicillin and cephalosporin biosynthesis - Mucilaginibacter mali
KEGG pathway mmab00311
Organism: Mucilaginibacter mali (Prokaryotes > Bacteria > Bacteroidota > Mucilaginibacter)
Genes are placed on KEGG's reference pathway by orthology. The organism may not use every step.
Class: Metabolism > Biosynthesis of other secondary metabolites

Reactions:
  Cephalosporin C => Deacetylcephalosporin C. Cephalosporin C + H2O <=> Deacetylcephalosporin C + Acetate (R03062, EC 3.1.1.41). Catalysed by cephalosporin-C deacetylase: HQ865_13775, HQ865_23565.
  Penicillin => 6-Aminopenicillanate. Penicillin + H2O <=> Carboxylate + 6-Aminopenicillanate (R02170, EC 3.5.1.11). Catalysed by penicillin G amidase: HQ865_07685.
  Penicillin => Penicilloic acid. Penicillin + H2O <=> Penicilloic acid (R06363, EC 3.5.2.6). Catalysed by beta-lactamase class A: bla (HQ865_13050).
